NAD biosynthesis in Parasedimentitalea marina W43

Genome GCF_004006175.1 (Alphaproteobacteria); 7 of 9 orthologous groups present.

- NadB, Aspartate oxidase (COG0029; EC 1.4.3.16): EBB79_RS22320 (WP_127751251.1, 522 aa)
- NadA, Quinolinate synthase (COG0379; EC 2.5.1.72): EBB79_RS22315 (WP_238705160.1, 323 aa)
- NadC, Nicotinate-nucleotide pyrophosphorylase (COG0157; EC 2.4.2.19): EBB79_RS22325 (WP_177627903.1, 282 aa)
- PncB, Nicotinate phosphoribosyltransferase (COG1488; EC 6.3.4.21): EBB79_RS00060 (WP_127746878.1, 429 aa)
- NadD, Nicotinate mononucleotide adenylyltransferase (COG1057; EC 2.7.7.18): EBB79_RS17270 (WP_127750066.1, 201 aa)
- NadE, NAD+ synthase (COG0171; EC 6.3.1.5): EBB79_RS17360 (WP_127750091.1, 552 aa)
- PncC, Nicotinamide mononucleotide deamidase (COG1546; EC 3.5.1.42): EBB79_RS09930 (WP_127748742.1, 165 aa)
Not found in this genome: NadR (COG1056), NadR3 (COG3172)
